Organism: Novosphingobium resinovorum. Proteins placed by automatic annotation (unreviewed entries).

Sub-pathway: acetyl-CoA from acetate
Step 1 of 2: acetate kinase (EC 2.7.2.1). Genes: ackA (BES08_30915, A0A031JVL6), ackA (BES08_27185, A0A1D8AEJ2)
  acetate + ATP = acetyl phosphate + ADP [RHEA:11352]

Pathway: acetyl-CoA biosynthesis (metabolic intermediate biosynthesis) in Novosphingobium resinovorum.
